Pathway: Teichoic acid biosynthesis - Paenibacillus durus
KEGG pathway pdu00552
Organism: Paenibacillus durus (Prokaryotes > Bacteria > Bacilli > Paenibacillus)
Projected from a reference pathway through KEGG orthologs, so not all of it need apply to this organism.
Class: Metabolism > Glycan biosynthesis and metabolism

Teichoic acids (TAs) are a class of cell surface glycopolymers found in the cell wall of Gram-positive bacteria. They are anionic polymers consisting of glycerol phosphate (GroP) or ribitol phosphate (RboP) repeat units linked by phosphodiester bonds. There are two types of teichoic acids: wall teichoic acid (WTA), which is attached to peptidoglycan by a disaccharide linkage unit, and lipoteichoic acid (LTA), which is attached to the plasma membrane by the Glc-DAG anchor. The repat units of both WTA and LTA may further be modified by glycosyl residues and/or D-alanine esters, generating structural variations.

Reactions:
* di-trans,poly-cis-Undecaprenyl diphosphate => di-trans,poly-cis-Undecaprenyl phosphate. di-trans,poly-cis-Undecaprenyl diphosphate + H2O <=> di-trans,poly-cis-Undecaprenyl phosphate + Orthophosphate (R05627, EC 3.6.1.27). Catalysed by undecaprenyl-diphosphatase: PDUR_09665, PDUR_11250, PDUR_18660.
* UDP-N-acetyl-D-glucosamine + di-trans,poly-cis-Undecaprenyl phosphate => N-Acetyl-alpha-D-glucosaminyl-diphospho-ditrans,octacis-undecaprenol. UDP-N-acetyl-D-glucosamine + di-trans,poly-cis-Undecaprenyl phosphate <=> N-Acetyl-alpha-D-glucosaminyl-diphospho-ditrans,octacis-undecaprenol + UMP (R12859, EC 2.7.8.33). Catalysed by UDP-GlcNAc:undecaprenyl-phosphate/decaprenyl-phosphate GlcNAc-1-phosphate transferase: PDUR_25350.
* N-Acetyl-alpha-D-glucosaminyl-diphospho-ditrans,octacis-undecaprenol + UDP-N-acetyl-D-mannosamine => N-Acetyl-beta-D-mannosaminyl-(1->4)-N-acetyl-alpha-D-glucosaminyl-diphospho-ditrans,octacis-undecaprenol. UDP-N-acetyl-D-mannosamine + N-Acetyl-alpha-D-glucosaminyl-diphospho-ditrans,octacis-undecaprenol <=> N-Acetyl-beta-D-mannosaminyl-(1->4)-N-acetyl-alpha-D-glucosaminyl-diphospho-ditrans,octacis-undecaprenol + UDP (R06129, EC 2.4.1.187). Catalysed by N-acetylglucosaminyldiphosphoundecaprenol N-acetyl-beta-D-mannosaminyltransferase: PDUR_25355.
* UDP-N-acetyl-alpha-D-glucosamine => UDP-2-acetamido-4-dehydro-2,6-dideoxyglucose. UDP-N-acetyl-alpha-D-glucosamine <=> UDP-2-acetamido-4-dehydro-2,6-dideoxyglucose + H2O (R10266, EC 4.2.1.135). Catalysed by UDP-N-acetylglucosamine 4,6-dehydratase: PDUR_05285.
* UDP-D-glucose + 1,2-Diacyl-sn-glycerol => beta-Glc-DAG. UDP-D-glucose + 1,2-Diacyl-sn-glycerol <=> UDP + beta-Glc-DAG (R12898, EC 2.4.1.315). Catalysed by processive 1,2-diacylglycerol beta-glucosyltransferase: PDUR_06180, PDUR_13910.
* UDP-D-glucose + beta-Glc-DAG => Glc2-DAG. UDP-D-glucose + beta-Glc-DAG <=> UDP + Glc2-DAG (R12899, EC 2.4.1.315). Catalysed by processive 1,2-diacylglycerol beta-glucosyltransferase: PDUR_06180, PDUR_13910.

Other genes on the map:
* PDUR_03350: transcriptional regulator [K01005; EC 2.7.8.-]
* PDUR_19960: transcriptional regulator [K01005; EC 2.7.8.-]
* PDUR_27720: transcriptional regulator [K01005; EC 2.7.8.-]
* PDUR_06025: acetyl-mannosamine transferase
